Gluconeogenesis in Pectobacterium carotovorum subsp. carotovorum PC1

Class: Carbohydrate biosynthesis. Proteins placed by automatic annotation (unreviewed entries).

Member: fructose-bisphosphatase (EC 3.1.3.11). Genes: fbp (PC1_3714, C6DFJ0)
  beta-D-fructose 1,6-bisphosphate + H2O = beta-D-fructose 6-phosphate + phosphate [RHEA:11064]
Member: pyruvate, water dikinase (EC 2.7.9.2). Genes: PC1_2456 (C6DKN6)
  pyruvate + ATP + H2O = phosphoenolpyruvate + AMP + phosphate + 2 H(+) [RHEA:11364]
Member: triose-phosphate isomerase (EC 5.3.1.1). Genes: PC1_0752 (C6D9M0), tpiA (PC1_0154, C6DHL5)
  D-glyceraldehyde 3-phosphate = dihydroxyacetone phosphate [RHEA:18585]
